FAD biosynthesis in Novosphingobium umbonatum

Class: Cofactor biosynthesis. Proteins placed by automatic annotation (unreviewed entries).

Sub-pathway: FAD from FMN
Step 1 of 1: FAD synthase (EC 2.7.7.2); riboflavin kinase (EC 2.7.1.26). Genes: EOE18_12305 (A0A437N2W6)
  FMN + ATP + H(+) = FAD + diphosphate [RHEA:17237]
  riboflavin + ATP = FMN + ADP + H(+) [RHEA:14357]
